Organism: Marchantia polymorpha
Source: MapMan bin assignment (MapMan store resource 538)

Genes assigned to this bin (1):
- mapoly0019s0146

MapMan bin: Protein translocation > nucleus > nucleocytoplasmic transport > nuclear transport receptor activities > export karyopherin (XPO3/XPOT)
Identifier: 23.5.2.1.9
Parent bin: Protein translocation > nucleus > nucleocytoplasmic transport > nuclear transport receptor activities
